A KEGG organism pathway
Organism: Endozoicomonas euniceicola (Prokaryotes > Bacteria > other Gammaproteobacteria > Endozoicomonas)
Projected from a reference pathway through KEGG orthologs, so not all of it need apply to this organism.

## Genes
  NX720_12375: RNA pyrophosphohydrolase [K08311; EC 3.6.1.-]
  rne (NX720_01575): ribonuclease E [K08300; EC 3.1.26.12]
  rhlB (NX720_16210): ATP-dependent RNA helicase RhlB [K03732; EC 5.6.2.7]
  eno (NX720_19805): phosphopyruvate hydratase [K01689; EC 4.2.1.11]
  eno (NX720_25585): phosphopyruvate hydratase [K01689; EC 4.2.1.11]
  pnp (NX720_14990): polyribonucleotide nucleotidyltransferase [K00962; EC 2.7.7.8]
  NX720_07875: DEAD/DEAH box helicase [K11927; EC 5.6.2.7]
  rnr (NX720_08275): ribonuclease R [K12573; EC 3.1.13.1]
  NX720_15545: DEAD/DEAH box helicase [K05592; EC 5.6.2.7]
  NX720_21875: RecQ family ATP-dependent DNA helicase [K03654; EC 5.6.2.4]
  NX720_22055: helicase-related protein [K03654; EC 5.6.2.4]
  recQ (NX720_01250): DNA helicase RecQ [K03654; EC 5.6.2.4]
  recQ (NX720_04120): DNA helicase RecQ [K03654; EC 5.6.2.4]
  rho (NX720_10335): transcription termination factor Rho [K03628]
  pfkA (NX720_19310): 6-phosphofructokinase [K00850; EC 2.7.1.11]
  dnaK (NX720_14835): molecular chaperone DnaK [K04043]
  groL (NX720_05840): chaperonin GroEL [K04077; EC 5.6.1.7]
  hfq (NX720_08315): RNA chaperone Hfq [K03666]
  ppk1 (NX720_12535): polyphosphate kinase 1 [K00937; EC 2.7.4.1]
  pcnB (NX720_12860): polynucleotide adenylyltransferase PcnB [K00970; EC 2.7.7.19]

This pathway is RNA degradation - Endozoicomonas euniceicola.
KEGG pathway eei03018
Class: Genetic Information Processing > Folding, sorting and degradation
